Nucleotide excision repair - Vibrio neocaledonicus
KEGG pathway vnl03420
Organism: Vibrio neocaledonicus (Prokaryotes > Bacteria > other Gammaproteobacteria > Vibrio)
Projected from a reference pathway through KEGG orthologs, so not all of it need apply to this organism.
Only part of this genome's gene assignments is listed here.
Class: Genetic Information Processing > Replication and repair

Nucleotide excision repair (NER) is a mechanism to recognize and repair bulky DNA damage caused by compounds, environmental carcinogens, and exposure to UV-light. In humans hereditary defects in the NER pathway are linked to at least three diseases: xeroderma pigmentosum (XP), Cockayne syndrome (CS), and trichothiodystrophy (TTD). The repair of damaged DNA involves at least 30 polypeptides within two different sub-pathways of NER known as transcription-coupled repair (TCR-NER) and global genome repair (GGR-NER). TCR refers to the expedited repair of lesions located in the actively transcribed strand of genes by RNA polymerase II (RNAP II). In GGR-NER the first step of damage recognition involves XPC-hHR23B complex together with XPE complex (in prokaryotes, uvrAB complex). The following steps of GGR-NER and TCR-NER are similar.

Genes:
* ligA (D3H41_04095): NAD-dependent DNA ligase LigA [K01972; EC 6.5.1.2]
* D3H41_00520: DNA polymerase I [K02335; EC 2.7.7.7]
* uvrD (D3H41_16345): DNA helicase II [K03657; EC 5.6.2.4]
* uvrA (D3H41_14730): excinuclease ABC subunit A [K03701]
* uvrB (D3H41_11545): excinuclease ABC subunit B [K03702]
* uvrC (D3H41_10655): excinuclease ABC subunit C [K03703]
* D3H41_04960: transcription-repair coupling factor [K03723; EC 5.6.2.4]
